Ascorbate and aldarate metabolism - Fuscovulum ytuae
KEGG pathway fyt00053
Organism: Fuscovulum ytuae (Prokaryotes > Bacteria > Alphaproteobacteria > Fuscovulum)
Derived from the reference map by orthology, which does not show that the pathway is active here.
Only part of this genome's gene assignments is listed here.
Class: Metabolism > Carbohydrate metabolism

## UDP-GlcA/GalA biosynthesis, UDP-Glc => UDP-GlcA => UDP-GalA (module M00999, complete in this genome)
1. UDP-glucose => UDP-glucuronate. UDP-glucose + H2O + 2 NAD+ <=> UDP-glucuronate + 2 NADH + 2 H+ (R00286, EC 1.1.1.22). Catalysed by UDPglucose 6-dehydrogenase: QF092_08860.
2. UDP-glucuronate <=> UDP-D-galacturonate (R01385, EC 5.1.3.6). Catalysed by UDP-glucuronate 4-epimerase: QF092_07955.

## Further reactions
  L-Gulonate <=> L-Gulono-1,4-lactone. L-Gulono-1,4-lactone + H2O <=> L-Gulonate (R02933, EC 3.1.1.17). Catalysed by gluconolactonase: QF092_19355.
  L-Galactose => L-Galactono-1,4-lactone. L-Galactose + NAD+ <=> L-Galactono-1,4-lactone + NADH + H+ (R07675, EC 1.1.1.122). Catalysed by D-threo-aldose 1-dehydrogenase: QF092_06990.
  D-Glucuronolactone <=> D-Glucarate. D-Glucuronolactone + NAD+ + 2 H2O <=> D-Glucarate + NADH + H+ (R02957, EC 1.2.1.3). Catalysed by aldehyde dehydrogenase (NAD+): QF092_02115, QF092_14170, QF092_16260.
  D-Glucarate <=> 5-Dehydro-4-deoxy-D-glucarate. D-Glucarate <=> 5-Dehydro-4-deoxy-D-glucarate + H2O (R02752, EC 4.2.1.40). Catalysed by glucarate dehydratase: QF092_19370.
  2,5-Dioxopentanoate <=> 2-Oxoglutarate. 2,5-Dioxopentanoate + NADP+ + H2O <=> 2-Oxoglutarate + NADPH + H+ (R00264, EC 1.2.1.26, 1.2.1.3). Catalysed by aldehyde dehydrogenase (NAD+): QF092_02115, QF092_14170, QF092_16260; 2,5-dioxopentanoate dehydrogenase: QF092_15900.
  D-Glucarate <=> 2-Dehydro-3-deoxy-D-glucarate. D-Glucarate <=> 2-Dehydro-3-deoxy-D-glucarate + H2O (R08056, EC 4.2.1.40). Catalysed by glucarate dehydratase: QF092_19370.
  L-Arabinonate <=> 2-Dehydro-3-deoxy-L-arabinonate. L-Arabinonate <=> 2-Dehydro-3-deoxy-L-arabinonate + H2O (R02522, EC 4.2.1.25). Catalysed by L-arabonate dehydrase: araD (QF092_08060).

## Modules complete in this genome
  UDP-GlcA/GalA biosynthesis, UDP-Glc => UDP-GlcA => UDP-GalA (M00999)
